L-methionine biosynthesis via de novo pathway in Rissa tridactyla

Class: Amino-acid biosynthesis. Proteins placed by automatic annotation (unreviewed entries).

Sub-pathway: L-methionine from L-homocysteine (MetH route)
Step 1 of 1: methionine synthase (EC 2.1.1.13). Genes: Mtr_0 (RISTRI_R00467, A0A7L3SJ62)
  (6S)-5-methyl-5,6,7,8-tetrahydrofolate + L-homocysteine = (6S)-5,6,7,8-tetrahydrofolate + L-methionine [RHEA:11172]

Not placed at a step:
Other members. Genes: Bhmt (RISTRI_R11742, A0A7L3T7Q5)
